Organism: Salibacterium qingdaonense. Proteins placed by automatic annotation (unreviewed entries).

Other members. Genes: SAMN04488054_101259 (A0A1I4I787)

Pathway: nitrate reduction (assimilation) (nitrogen metabolism) in Salibacterium qingdaonense.
